Gluconeogenesis in Pseudohaliea rubra DSM 19751

Class: Carbohydrate biosynthesis. Proteins placed by automatic annotation (unreviewed entries).

Member: glucose-6-phosphate isomerase (EC 5.3.1.9). Genes: pgi (HRUBRA_02501, A0A095VNK9)
  alpha-D-glucose 6-phosphate = beta-D-fructose 6-phosphate [RHEA:11816]
Member: triose-phosphate isomerase (EC 5.3.1.1). Genes: tpiA (HRUBRA_02669, A0A095XSQ1)
  D-glyceraldehyde 3-phosphate = dihydroxyacetone phosphate [RHEA:18585]
Member: phosphoenolpyruvate carboxykinase (ATP) (EC 4.1.1.49). Genes: pckA (HRUBRA_01387, A0A095XWH9)
  oxaloacetate + ATP = phosphoenolpyruvate + ADP + CO2 [RHEA:18617]
